Cellular respiration > oxidative phosphorylation > NADH dehydrogenase complex > assembly
Capsicum annuum, MapMan bin assignment (PLAZA 5.0)

Identifier: 2.4.1.5
Parent bin: Cellular respiration > oxidative phosphorylation > NADH dehydrogenase complex
Child terms with annotated genes: Cellular respiration > oxidative phosphorylation > NADH dehydrogenase complex > assembly > assembly factor (CIAF1) (1)

Cellular respiration > oxidative phosphorylation > NADH dehydrogenase complex > assembly > assembly factor (CIAF1) (1):
CAN.G311.71
